Type IV secretion system in Thiothrix subterranea Ku-5

Genome GCF_016772315.1 (Gammaproteobacteria); 1 of 18 orthologous groups present.

- TraF, Type IV secretion/DNA transfer system protease TraF (COG4959): HMY34_RS15640 (WP_202716374.1, 302 aa)
Not found in this genome: VirB1 (COG6031), VirB2 (COG3838), VirB3 (COG3702), VirB4 (COG3451), VirB5 (COG6032), VirB6 (COG3704), VirB7 (COG6033), VirB8 (COG3736), VirB9 (COG3504), VirB10 (COG2948), VirB11 (COG0630), VirD2 (COG3843), VirD4 (COG3505), VirJ (COG3946), TrbD (COG5268), TrbF (COG3701), TrbL (COG3846)
